One subsystem of iCEL1273 (Mouse-GEM), a genome-scale metabolic model of Caenorhabditis elegans: 11 reactions and 6 genes.

- H2O [mitochondria] + Farnesyl diphosphate [cytosol] + Protoheme [mitochondria] => Diphosphate [mitochondria] + heme O [mitochondria]. protoheme farnesyltransferase, encoded by cox-10. GENE_LIST: cox-10
Equation: pheme[m] + h2o[m] + frdp[c] = hemeo[m] + ppi[m]
- O2 + heme O <=> H2O + heme A in the mitochondria. heme A synthase, encoded by cox-15. GENE_LIST: cox-15
Equation: [m] : hemeo + o2 = hemea + h2o
- heme A => in the mitochondria. heme A demand, encoded by NA. GENE_LIST:
Equation: hemea[m] =
- heme O => in the mitochondria. heme O demand, encoded by NA. GENE_LIST:
Equation: hemeo[m] =
- Fe2+ => in the cytosol. fe2 demand, encoded by NA. GENE_LIST:
Equation: fe2[c] =
- Fe3+ => in the cytosol. fe3 storage, encoded by NA. GENE_LIST:
Equation: fe3[c] =
- Protoheme [extracellular] => Protoheme [cytosol]. heme transport into intestine, encoded by hrg-1 or hrg-4. GENE_LIST: hrg-4; hrg-1
Equation: pheme[e] = pheme[c]
- Apohemeprotein + Protoheme <=> Hemeprotein in the cytosol. heme protein synthesis, encoded by NA. GENE_LIST:
Equation: [c] : apohemeprotein + pheme = hemeprotein
- Hemeprotein => Apohemeprotein in the cytosol. other heme protein demand, encoded by NA. GENE_LIST:
Equation: [c] : hemeprotein = apohemeprotein
- Apo cytochrome C + Protoheme <=> Ferrocytochrome C in the mitochondria. Cytochrome c apocytochrome-c-lyase, encoded by cchl-1. GENE_LIST: cchl-1
Equation: [m] : apocytc + pheme = focytC
- Ferrocytochrome C => Apo cytochrome C in the mitochondria. cytochrome C demand, encoded by NA. GENE_LIST:
Equation: [m] : focytC = apocytc

Genes: cchl-1, NA, cox-10, cox-15, hrg-1, hrg-4

Subsystem: Iron metabolism